One subsystem of EMBL GEMs Luteimonas abyssi XH031, a genome-scale metabolic model of Luteimonas abyssi XH031: 3 reactions and 2 genes.
The model file names no subsystems; reactions are grouped by the subsystem or pathway that their identifiers have in BiGG, VMH, KEGG or MetaCyc, so a group may be only a fragment of its pathway.

- L-2-Amino-3-oxobutanoate + CoA => Acetyl-CoA + Glycine in the cytosol. Glycine C acetyltransferase  irreversible (EC 2.3.1.37), encoded by WP_058835340.1.
- L-Allo-threonine => Acetaldehyde + Glycine in the cytosol. L-allo-Threonine Aldolase (EC 4.1.2.5), encoded by WP_058835543.1.
- L-Threonine => Acetaldehyde + Glycine in the cytosol. Threonine aldolase (EC 4.1.2.5), encoded by WP_058835543.1.

Subsystem: Glycine, serine, alanine, and threonine metabolism